Methylamine degradation in Flavobacterium frigoris PS1

Class: One-carbon metabolism. Proteins placed by automatic annotation (unreviewed entries).

Other members. Genes: HJ01_02365 (H7FST4), HJ01_03263 (H7FVN8), HJ01_03416 (H7FW69)
